LPS O-antigen biosynthesis in Aliidiomarina shirensis

Class: Bacterial outer membrane biogenesis. Proteins placed by automatic annotation (unreviewed entries).

Member: UDP-N-acetylglucosamine--undecaprenyl-phosphate N-acetylglucosaminephosphotransferase (EC 2.7.8.33). Genes: wecA (CWE13_04965, A0A432WU95)
  di-trans,octa-cis-undecaprenyl phosphate + UDP-N-acetyl-alpha-D-glucosamine = N-acetyl-alpha-D-glucosaminyl-di-trans,octa-cis-undecaprenyl diphosphate + UMP [RHEA:28090]
